# Cell cycle organisation > mitosis and meiosis > meiotic recombination > meiotic crossover > RTR Holliday junction dissolution complex

Organism: Magnolia biondii
Source: MapMan bin assignment (PLAZA 5.0)

Cell cycle organisation > mitosis and meiosis > meiotic recombination > meiotic crossover > RTR Holliday junction dissolution complex > topoisomerase component TOP3-alpha (1):
- MBI07_g47060_MAGBIO

Cell cycle organisation > mitosis and meiosis > meiotic recombination > meiotic crossover > RTR Holliday junction dissolution complex > non-catalytic component RMI1 (1):
MBI07_g01996_MAGBIO

Cell cycle organisation > mitosis and meiosis > meiotic recombination > meiotic crossover > RTR Holliday junction dissolution complex > non-catalytic accessory component RMI2 (1):
- MBI04_g22192_MAGBIO

Identifier: 13.3.5.5.3
Parent bin: Cell cycle organisation > mitosis and meiosis > meiotic recombination > meiotic crossover
Child terms with annotated genes: Cell cycle organisation > mitosis and meiosis > meiotic recombination > meiotic crossover > RTR Holliday junction dissolution complex > topoisomerase component TOP3-alpha (1); Cell cycle organisation > mitosis and meiosis > meiotic recombination > meiotic crossover > RTR Holliday junction dissolution complex > non-catalytic component RMI1 (1); Cell cycle organisation > mitosis and meiosis > meiotic recombination > meiotic crossover > RTR Holliday junction dissolution complex > non-catalytic accessory component RMI2 (1)
